GDP-L-fucose biosynthesis via de novo pathway in Paenibacillus macerans

Class: Nucleotide-sugar biosynthesis. Proteins placed by automatic annotation (unreviewed entries).

Sub-pathway: GDP-L-fucose from GDP-alpha-D-mannose
Step 2 of 2: GDP-L-fucose synthase (EC 1.1.1.271). Genes: ger1 (DJ90_3827, A0A090Z947)
  GDP-beta-L-fucose + NADP(+) = GDP-4-dehydro-alpha-D-rhamnose + NADPH + H(+) [RHEA:18885]
